Path2Models BMID000000141515: Riboflavin metabolism
Organism: Vulcanisaeta distributa (strain DSM 14429 / JCM 11212 / NBRC 100878 / IC-017)
13 reactions and 15 genes.
The model assigns no subsystems; reactions are grouped by the KEGG pathway of their KEGG reaction, so a group may be only a fragment of its pathway. Arrows are two-way because the pipeline did not curate directions.

- H(+) + CDP + flavin mononucleotide <=> riboflavin + CTP(3-) in the intracellular. CTP:riboflavin 5'-phosphotransferase (EC 2.7.1.161), encoded by VDIS_RS09910 [Vdis_2013] or MetaCyc_GHT7_2052_MONOMER. KEGG R08574.
- H(+) + riboflavin + 5-amino-6-(D-ribitylamino)uracil <=> H(+) + 2 6,7-dimethyl-8-(1-D-ribityl)lumazine in the intracellular. 6,7-Dimethyl-8-(1-D-ribityl)lumazine:6,7-dimethyl-8-(1-D-ribityl)lumazine 2,3-butanediyltransferase (EC 2.5.1.9), encoded by ribC [Vdis_2542] or MetaCyc_GHT7_2567_MONOMER or MetaCyc_GHT7_2591_MONOMER. KEGG R00066.
- H(+) + 6,7-dimethyl-8-(1-D-ribityl)lumazine + 2 H2O + phosphate <=> H(+) + 1-deoxy-L-glycero-tetrulose 4-phosphate + 5-amino-6-(D-ribitylamino)uracil in the intracellular. 5-amino-6-(D-ribitylamino)uracil butanedionetransferase (EC 2.5.1.78, 2.5.1.9), encoded by ribH [Vdis_2519] or MetaCyc_GHT7_2567_MONOMER. KEGG R04457.
- 5-amino-6-(D-ribitylamino)uracil + phosphate <=> 5-amino-6-(5-phospho-D-ribitylamino)uracil + H2O in the intracellular. R07280 (EC 3.1.3.-), no gene assigned. KEGG R07280.
- H(+) + 5-amino-6-(5-phospho-D-ribosylamino)uracil + NADPH <=> 5-amino-6-(5-phospho-D-ribitylamino)uracil + NADP(+) in the intracellular. 5-amino-6-(5-phosphoribitylamino)uracil:NADP+ 1'-oxidoreductase (EC 1.1.1.193), encoded by MetaCyc_GHT7_2269_MONOMER. KEGG R03458.
- H(+) + NADPH + 2,5-diamino-4-hydroxy-6-(5-phosphonatoribosylamino)pyrimidine(3-) <=> 2,5-diamino-6-(1-D-ribitylamino)pyrimidin-4(3H)-one 5'-phosphate + NADP(+) in the intracellular. 2,5-diamino-6-(5-phospho-D-ribitylamino)pyrimidin-4(3H)-one:NADP+ 1'-oxidoreductase (EC 1.1.1.302), encoded by VDIS_RS10955 [Vdis_2227]. KEGG R09376.
- H(+) + NADH(2-) + 2,5-diamino-4-hydroxy-6-(5-phosphonatoribosylamino)pyrimidine(3-) <=> 2,5-diamino-6-(1-D-ribitylamino)pyrimidin-4(3H)-one 5'-phosphate + NAD(+) in the intracellular. 2,5-diamino-6-(5-phospho-D-ribitylamino)pyrimidin-4(3H)-one:NAD+ 1'-oxidoreductase (EC 1.1.1.302), encoded by VDIS_RS10955 [Vdis_2227]. KEGG R09375.
- 2 H(+) + NADH(2-) + flavin mononucleotide <=> FMNH2 + NAD(+) in the intracellular. FMNH2:NAD+ oxidoreductase (EC 1.5.1.-, 1.5.1.29, 1.5.1.39, 1.5.1.41, 1.5.1.42), encoded by MetaCyc_GHT7_1249_MONOMER. KEGG R05705.
- H(+) + 1-deoxy-L-glycero-tetrulose 4-phosphate + formate <=> D-ribulose 5-phosphate(2-) in the intracellular. D-ribulose 5-phosphate formate-lyase (L-3,4-dihydroxybutan-2-one 4-phosphate-forming) (EC 4.1.99.12), encoded by VDIS_RS07225 [Vdis_1468] or MetaCyc_GHT7_1491_MONOMER. KEGG R07281.
- H(+) + flavin mononucleotide + ADP <=> riboflavin + ATP in the intracellular. ATP:riboflavin 5'-phosphotransferase (EC 2.7.1.26), encoded by VDIS_RS09910 [Vdis_2013]. KEGG R00549.
- 3 H2O + GTP <=> 2 H(+) + 2-amino-5-formylamino-6-(1-D-ribosylamino)pyrimidin-4(3H)-one 5'-phosphate + 2 phosphate in the intracellular. GTP 8,9-hydrolase (phosphate-forming) (EC 3.5.4.29), encoded by VDIS_RS01680 [Vdis_0343] or MetaCyc_GHT7_348_MONOMER. KEGG R07306.
- H2O + 2-amino-5-formylamino-6-(1-D-ribosylamino)pyrimidin-4(3H)-one 5'-phosphate <=> H(+) + formate + 2,5-diamino-4-hydroxy-6-(5-phosphonatoribosylamino)pyrimidine(3-) in the intracellular. 2-amino-5-formylamino-6-(5-phospho-D-ribosylamino)pyrimidin-4(3H)-one amidohydrolase (EC 3.5.1.102), no gene assigned. KEGG R09374.
- H(+) + ATP + flavin mononucleotide <=> diphosphate(3-) + FAD in the intracellular. ATP:FMN adenylyltransferase (EC 2.7.7.2), encoded by VDIS_RS04970 [Vdis_1007] or MetaCyc_GHT7_1025_MONOMER. KEGG R00161.

Genes: VDIS_RS07225, MetaCyc_GHT7_1491_MONOMER, ribH, MetaCyc_GHT7_2567_MONOMER, ribC, MetaCyc_GHT7_2591_MONOMER, VDIS_RS09910, MetaCyc_GHT7_2052_MONOMER, VDIS_RS10955, VDIS_RS01680, MetaCyc_GHT7_348_MONOMER, VDIS_RS04970, MetaCyc_GHT7_1025_MONOMER, MetaCyc_GHT7_1249_MONOMER, MetaCyc_GHT7_2269_MONOMER